# Citrate cycle (TCA cycle) - Ensifer aridi
KEGG pathway eaw00020
Organism: Ensifer aridi (Prokaryotes > Bacteria > Alphaproteobacteria > Ensifer)
The steps and any description are KEGG's general ones. This genome's genes are matched to them by orthology.
Only part of this genome's gene assignments is listed here.
Class: Metabolism > Carbohydrate metabolism

The citrate cycle (TCA cycle, Krebs cycle) is an important aerobic pathway for the final steps of the oxidation of carbohydrates and fatty acids. The cycle starts with acetyl-CoA, the activated form of acetate, derived from glycolysis and pyruvate oxidation for carbohydrates and from beta oxidation of fatty acids. The two-carbon acetyl group in acetyl-CoA is transferred to the four-carbon compound of oxaloacetate to form the six-carbon compound of citrate. In a series of reactions two carbons in citrate are oxidized to CO2 and the reaction pathway supplies NADH for use in the oxidative phosphorylation and other metabolic processes. The pathway also supplies important precursor metabolites including 2-oxoglutarate. At the end of the cycle the remaining four-carbon part is transformed back to oxaloacetate. According to the genome sequence data, many organisms seem to lack genes for the full cycle, but contain genes for specific segments.

## Citrate cycle, second carbon oxidation, 2-oxoglutarate => oxaloacetate (module M00011, complete in this genome)
1) 2-Oxoglutarate + Enzyme N6-(lipoyl)lysine => [Dihydrolipoyllysine-residue succinyltransferase] S-succinyldihydrolipoyllysine. Reaction R00621 then R03316 or R01700.
2) [Dihydrolipoyllysine-residue succinyltransferase] S-succinyldihydrolipoyllysine <=> Succinyl-CoA + Enzyme N6-(dihydrolipoyl)lysine. Reaction R02570.
3) Enzyme N6-(dihydrolipoyl)lysine <=> Enzyme N6-(lipoyl)lysine. Enzyme N6-(dihydrolipoyl)lysine + NAD+ <=> Enzyme N6-(lipoyl)lysine + NADH + H+ (R07618, EC 1.8.1.4). Catalysed by dihydrolipoyl dehydrogenase: lpdA (ACEP9W_06590), lpdA (ACEP9W_15405), lpdA (ACEP9W_16165).
4) Succinyl-CoA <=> Succinate. ATP + Succinate + CoA <=> ADP + Orthophosphate + Succinyl-CoA (R00405, EC 6.2.1.5). Catalysed by succinyl-CoA synthetase alpha subunit: sucD (ACEP9W_15375); succinyl-CoA synthetase beta subunit: sucC (ACEP9W_15370).
5) Succinate <=> Fumarate. Quinone + Succinate <=> Hydroquinone + Fumarate (R02164, EC 1.3.5.1). Catalysed by succinate dehydrogenase flavoprotein subunit: sdhA (ACEP9W_15305); succinate dehydrogenase cytochrome b subunit: sdhC (ACEP9W_15295); succinate dehydrogenase membrane anchor subunit: sdhD (ACEP9W_15300).
6) Fumarate <=> (S)-Malate. (S)-Malate <=> Fumarate + H2O (R01082, EC 4.2.1.2). Catalysed by fumarate hydratase, class II: fumC (ACEP9W_04305).
7) (S)-Malate <=> Oxaloacetate. (S)-Malate + NAD+ <=> Oxaloacetate + NADH + H+ (R00342, EC 1.1.1.37). Catalysed by malate dehydrogenase: mdh (ACEP9W_15365).

## Citrate cycle, first carbon oxidation, oxaloacetate => 2-oxoglutarate (module M00010, complete in this genome)
1) Oxaloacetate + Acetyl-CoA <=> Citrate. Citrate + CoA <=> Acetyl-CoA + H2O + Oxaloacetate (R00351, EC 2.3.3.1). Catalysed by citrate synthase: gltA (ACEP9W_06305).
2) Citrate <=> Isocitrate. Citrate <=> cis-Aconitate + H2O (R01325, EC 4.2.1.3). Catalysed by aconitate hydratase A / 2-methylisocitrate dehydratase: acnA (ACEP9W_14715). Then: Isocitrate <=> cis-Aconitate + H2O (R01900, EC 4.2.1.3). Catalysed by aconitate hydratase A / 2-methylisocitrate dehydratase: acnA. Alternatively: Citrate <=> Isocitrate (R01324, EC 4.2.1.3). Catalysed by aconitate hydratase A / 2-methylisocitrate dehydratase: acnA.
3) Isocitrate => 2-Oxoglutarate. Reaction R01899 then R00268 or R00267 or R00709.

## Further reactions
* Pyruvate + Thiamin diphosphate => 2-(alpha-Hydroxyethyl)thiamine diphosphate. Pyruvate + Thiamin diphosphate <=> 2-(alpha-Hydroxyethyl)thiamine diphosphate + CO2 (R00014, EC 1.2.4.1). Catalysed by pyruvate dehydrogenase E1 component subunit alpha: pdhA (ACEP9W_06625).
* 2-(alpha-Hydroxyethyl)thiamine diphosphate + Enzyme N6-(lipoyl)lysine <=> [Dihydrolipoyllysine-residue acetyltransferase] S-acetyldihydrolipoyllysine + Thiamin diphosphate (R03270, EC 1.2.4.1). Catalysed by pyruvate dehydrogenase E1 component subunit alpha: pdhA.
* Pyruvate => Oxaloacetate. ATP + Pyruvate + HCO3- <=> ADP + Orthophosphate + Oxaloacetate (R00344, EC 6.4.1.1). Catalysed by pyruvate carboxylase: pyc (ACEP9W_14450).

## Modules complete in this genome
* Citrate cycle, first carbon oxidation, oxaloacetate => 2-oxoglutarate (M00010)
* Citrate cycle, second carbon oxidation, 2-oxoglutarate => oxaloacetate (M00011)
* Gluconeogenesis, oxaloacetate => fructose-6P (M00003)
